A KEGG organism pathway
Organism: Staphylococcus warneri (Prokaryotes > Bacteria > Bacilli > Staphylococcus)
Derived from the reference map by orthology, which does not show that the pathway is active here.

## Reactions
  L-Selenocysteine => L-Alanine + Hydrogen selenide. L-Selenocysteine + Reduced acceptor <=> Hydrogen selenide + L-Alanine + Acceptor (R03599, EC 4.4.1.16). Catalysed by cysteine desulfurase / selenocysteine lyase: A284_09160.
  Selenate => Adenylyl selenate. ATP + Selenate <=> Diphosphate + Adenylyl selenate (R04929, EC 2.7.7.4). Catalysed by sulfate adenylyltransferase: sat (A284_01330).
  L-Selenocysteine => L-Selenocystathionine. O-Phosphorylhomoserine + L-Selenocysteine <=> L-Selenocystathionine + Orthophosphate (R04944, EC 2.5.1.48). Catalysed by cystathionine gamma-synthase: A284_11420.
  L-Selenocystathionine => Selenohomocysteine. L-Selenocystathionine + H2O <=> Selenohomocysteine + Ammonia + Pyruvate (R04941, EC 4.4.1.13). Catalysed by cysteine-S-conjugate beta-lyase: A284_11425.
  Selenohomocysteine => L-Selenomethionine. Selenohomocysteine + 5-Methyltetrahydropteroyltri-L-glutamate <=> L-Selenomethionine + Tetrahydropteroyltri-L-glutamate (R09365, EC 2.1.1.13, 2.1.1.14). Catalysed by 5-methyltetrahydropteroyltriglutamate--homocysteine methyltransferase: A284_11435; methionine synthase / methylenetetrahydrofolate reductase (NADH): A284_11430.
  L-Selenomethionine => Selenomethionyl-tRNA(Met). ATP + L-Selenomethionine + tRNA(Met) <=> AMP + Diphosphate + Selenomethionyl-tRNA(Met) (R04773, EC 6.1.1.10). Catalysed by methionyl-tRNA synthetase: A284_10900.
  L-Selenocysteine => L-Selenocystathionine. O-Succinyl-L-homoserine + L-Selenocysteine <=> L-Selenocystathionine + Succinate (R04946, EC 2.5.1.48). Catalysed by cystathionine gamma-synthase: A284_11420.
  Selenite => Hydrogen selenide. Hydrogen selenide + 3 NADP+ + 3 H2O <=> Selenite + 3 NADPH + 5 H+ (R03596, EC 1.8.1.9). Catalysed by thioredoxin reductase (NADPH): A284_09490.
  Methylselenic acid => Methaneselenol. 2 NADPH + 2 H+ + Methylselenic acid <=> 2 NADP+ + 2 H2O + Methaneselenol (R09372, EC 1.8.1.9). Catalysed by thioredoxin reductase (NADPH): A284_09490.

Name of this pathway: Selenocompound metabolism - Staphylococcus warneri
KEGG pathway swa00450
Class: Metabolism > Metabolism of other amino acids
